KBase model GCF_000015105.1: Valine, leucine and isoleucine degradation
Organism: Candidatus Ruthia magnifica str. Cm (Calyptogena magnifica)
3 reactions and 1 gene.
The model file names no subsystems; reactions are grouped by the subsystem or pathway that their identifiers have in BiGG, VMH, KEGG or MetaCyc, so a group may be only a fragment of its pathway.

1. L-Isoleucine:2-oxoglutarate aminotransferase (rxn01575_c0), EC 2.6.1.42
   2-Oxoglutarate + L-Isoleucine <=> L-Glutamate + 3MOP  (cytosol)
   Genes: RMAG_RS02920

2. L-Valine:2-oxoglutarate aminotransferase (rxn00903_c0), EC 2.6.1.42, 2.6.1.6
   2-Oxoglutarate + L-Valine <=> L-Glutamate + 3-Methyl-2-oxobutanoate  (cytosol)
   Genes: RMAG_RS02920

3. L-Leucine:2-oxoglutarate aminotransferase (rxn00806_c0), EC 2.6.1.42, 2.6.1.6, 2.6.1.67
   2-Oxoglutarate + L-Leucine <=> L-Glutamate + 4MOP  (cytosol)
   Genes: RMAG_RS02920